Pentose phosphate pathway in Onion yellows phytoplasma OY M onion yellows
Subsystem of EMBL GEMs Onion yellows phytoplasma OY M onion yellows, a genome-scale metabolic model of Onion yellows phytoplasma OY M onion yellows. It holds 4 reactions and 2 genes.
The model file names no subsystems; reactions are grouped by the subsystem or pathway that their identifiers have in BiGG, VMH, KEGG or MetaCyc, so a group may be only a fragment of its pathway.

reaction | equation | compartment | EC | gene rule | PMID
Glucose 6 phosphate isomerase | D-Glucose 6-phosphate <=> Beta D glucose 6 phosphate | cytosol | 5.3.1.9 | WP_011160657.1 | -
Phosphofructokinase (s7p) | ATP + Sedoheptulose 7-phosphate => ADP + H+ + Sedoheptulose 1,7-bisphosphate | cytosol | 2.7.1.11 | WP_011160655.1 | -
Sedoheptulose 1,7-bisphosphate D-glyceraldehyde-3-phosphate-lyase | Sedoheptulose 1,7-bisphosphate <=> Dihydroxyacetone phosphate + D-Erythrose 4-phosphate | cytosol | 4.1.2.13 | - | -
Transaldolase | Glyceraldehyde 3-phosphate + Sedoheptulose 7-phosphate <=> D-Erythrose 4-phosphate + D-Fructose 6-phosphate | cytosol | 2.2.1.2 | - | -